Clusters of the STRING functional association network
Organism: Coffea canephora
Each line gives the genes, then the name.

A0A068TLC3, A0A068U3B3, A0A068U3V4, A0A068UBL1, A0A068UHQ5, A0A068UUY8, A0A068V046, A0A068V101, A0A068V7U8, A0A068VFP3 -> Mixed, incl. Plastid translation, and Ribosomal protein L35
A0A068U3V4, A0A068UBL1, A0A068UUY8, A0A068V101, A0A068VFP3 -> Mixed, incl. Ribosomal protein L35, and Ribosomal protein S6, plastid/chloroplast
A0A068UDK0, A0A068ULF3, A0A068ULY0, A0A068UPJ2, A0A068UX37 -> Chloroplast rRNA processing, and Cellular response to singlet oxygen
A0A068TQZ5, A0A068TUE4, A0A068TV40, A0A068TWL5, A0A068UWH9 -> Mixed, incl. Transcription factor DIVARICATA-like, and Formation of anatomical boundary
A0A068TV84, A0A068UQ63, A0A068UZ24, A0A068V0R0, A0A068VPI5 -> Copper ion transport, and UAA transporter family
A0A068TMK4, A0A068TNZ1, A0A068TUK8, A0A068U778, A0A068UUB7 -> Mixed, incl. LysM domain receptor kinase CERK1/LYK3-like, and Harbinger transposase-derived nuclease domain
A0A068TNQ3, A0A068TP95, A0A068TXT1, A0A068U1N2, A0A068U536, A0A068U624, A0A068U9V9, A0A068UE22, A0A068UJU4, A0A068UK31, A0A068URQ5, A0A068UUT4, A0A068UWZ1, A0A068V0C2, A0A068V5L9, A0A068V816, A0A068V821 -> Mixed, incl. Proanthocyanidin biosynthetic process, and Epidermal cell fate specification
A0A068U033, A0A068V7F3, A0A068V9H2, A0A068VKK6, A0A068VKN0 -> Glycosyltransferase subfamily 4-like, N-terminal domain, and Glycosyl hydrolases family 9, Asp/Glu active sites
A0A068TNQ3, A0A068TP95, A0A068TXT1, A0A068U536, A0A068U624, A0A068U9V9, A0A068UE22, A0A068UJU4, A0A068UK31, A0A068URQ5, A0A068UUT4, A0A068UWZ1 -> Mixed, incl. Epidermal cell fate specification, and Proanthocyanidin biosynthetic process
A0A068TNQ3, A0A068TXT1, A0A068U624, A0A068UE22, A0A068URQ5 -> Mixed, incl. Positive regulation of anthocyanin metabolic process, and Epidermal cell fate specification
A0A068U536, A0A068U9V9, A0A068UJU4, A0A068UK31, A0A068UUT4 -> Epidermal cell fate specification, and Regulation of anthocyanin biosynthetic process
A0A068TT35, A0A068U212, A0A068U2Y9, A0A068U4Y8, A0A068U5F1, A0A068U9P4, A0A068UGU1, A0A068UIC7, A0A068UJ75, A0A068UQ18, A0A068UQC5, A0A068USQ5, A0A068V723 -> Mixed, incl. Coenzyme A transport, and Optic atrophy 3-like
A0A068TT35, A0A068U212, A0A068U5F1, A0A068UQ18, A0A068V723 -> Mixed, incl. Optic atrophy 3-like, and Vip1-like, RNA recognition motif, plant
A0A068TNL1, A0A068TRQ4, A0A068TT09, A0A068TU06, A0A068TUY5, A0A068TV73, A0A068TYP2, A0A068U0H2, A0A068U0T9, A0A068U2R0, A0A068U2S3, A0A068U9M9, A0A068UBA9, A0A068UBK3, A0A068UCQ1, A0A068UIR9, A0A068ULS1, A0A068UMZ8, A0A068UT90, A0A068UTX1, A0A068UW56, A0A068V015, A0A068V0U5, A0A068V3W8, A0A068V417, A0A068V482, A0A068V4T4, A0A068V5T8, A0A068V6U5, A0A068VAS3, A0A068VCE5, A0A068VDI5, A0A068VEM7, A0A068VEU2, A0A068VF50, A0A068VFK0, A0A068VLR3, A0A068VPL4 -> Mixed, incl. Regulation of DNA demethylation, and Peptidyl-threonine modification
A0A068TNL1, A0A068TRQ4, A0A068TT09, A0A068TU06, A0A068TV73, A0A068TYP2, A0A068U0H2, A0A068U0T9, A0A068U2R0, A0A068U2S3, A0A068U9M9, A0A068UBA9, A0A068UBK3, A0A068UIR9, A0A068UT90, A0A068UW56, A0A068V015, A0A068V5T8, A0A068VAS3, A0A068VCE5, A0A068VDI5, A0A068VEM7, A0A068VEU2, A0A068VF50, A0A068VFK0, A0A068VLR3, A0A068VPL4 -> Mixed, incl. Peptidyl-threonine modification, and WD repeat-containing protein DCAF7-like
A0A068TNL1, A0A068TRQ4, A0A068TT09, A0A068TU06, A0A068TV73, A0A068TYP2, A0A068U0H2, A0A068U0T9, A0A068U2R0, A0A068U2S3, A0A068U9M9, A0A068UBK3, A0A068UT90, A0A068V015, A0A068VAS3, A0A068VCE5, A0A068VDI5, A0A068VEM7, A0A068VEU2, A0A068VF50, A0A068VFK0, A0A068VPL4 -> Mixed, incl. Peptidyl-threonine modification, and WD repeat-containing protein DCAF7-like
A0A068TNL1, A0A068TT09, A0A068TV73, A0A068U0T9, A0A068U2R0, A0A068U2S3, A0A068U9M9, A0A068UT90, A0A068V015, A0A068VAS3, A0A068VCE5, A0A068VEM7, A0A068VFK0, A0A068VPL4 -> Mixed, incl. WD repeat-containing protein DCAF7-like, and Transcription factor bHLH11/121
A0A068TV73, A0A068U2R0, A0A068U9M9, A0A068VAS3, A0A068VFK0, A0A068VPL4 -> WD repeat-containing protein DCAF7-like, and Transcription factor bHLH11/121
A0A068TT09, A0A068U0T9, A0A068U2S3, A0A068VCE5, A0A068VEM7 -> Peptidyl-prolyl cis-trans isomerase, PpiC-type, conserved site, and Transcription elongation factor S-II, central domain superfamily
A0A068TUY5, A0A068UCQ1, A0A068ULS1, A0A068UMZ8, A0A068UTX1, A0A068V0U5, A0A068V3W8, A0A068V417, A0A068V482, A0A068V4T4, A0A068V6U5 -> Regulation of DNA demethylation, and RRM in Demeter
A0A068ULS1, A0A068UMZ8, A0A068V0U5, A0A068V417, A0A068V4T4, A0A068V6U5 -> Regulation of DNA demethylation
A0A068UWW7, A0A068UZK2, A0A068V029, A0A068V5P0, A0A068V8J2 -> Protein HEAT INTOLERANT 4, and Repair protein Rad1/Rec1/Rad17
A0A068TWP3, A0A068TWU0, A0A068TZ25, A0A068U8T9, A0A068U9E5, A0A068U9Z4, A0A068UCZ4, A0A068UE25, A0A068UET1, A0A068UT12, A0A068UXG3, A0A068V407, A0A068V4I2 -> Mixed, incl. Pyroglutamyl peptidase, and Abscisic acid G-protein coupled receptor
A0A068TWP3, A0A068TWU0, A0A068U9Z4, A0A068UCZ4, A0A068UET1, A0A068UT12, A0A068UXG3, A0A068V407 -> Mixed, incl. Pyroglutamyl peptidase, and Peptidase S9A, N-terminal domain
A0A068TZ25, A0A068U8T9, A0A068U9E5, A0A068UE25, A0A068V4I2 -> Abscisic acid G-protein coupled receptor , and Lanthionine synthetase C-like
A0A068TPV4, A0A068TTG3, A0A068U193, A0A068U1W9, A0A068U2A6, A0A068U2D7, A0A068UH19, A0A068UKJ2, A0A068UQB7, A0A068UTT9, A0A068V4V7, A0A068V5V3, A0A068V733 -> Mixed, incl. MYB-like transcription factor EOBI/EOBII-like, plant, and G-box binding protein MFMR
A0A068TPV4, A0A068U193, A0A068U2A6, A0A068UH19, A0A068V4V7 -> EamA domain, and E+ motif
A0A068TQS1, A0A068TWS0, A0A068U7X7, A0A068UUB1, A0A068VHD0 -> SAM dependent carboxyl methyltransferase
A0A068TXR5, A0A068U1N6, A0A068U903, A0A068UGG9, A0A068UHA9, A0A068ULU6, A0A068UN89, A0A068VE20 -> Mixed, incl. LEAF RUST 10 DISEASE-RESISTANCE LOCUS RECEPTOR-LIKE PROTEIN KINASE-like 1.1/1.2/1.3/1.4/1.5, and Peroxiredoxin-like 2A/B/C
A0A068TM94, A0A068TMV2, A0A068TN76, A0A068TPB9, A0A068TWD3, A0A068TWX7, A0A068TY30, A0A068U0F6, A0A068U0N9, A0A068U2H4, A0A068U4U1, A0A068U9P8, A0A068U9W5, A0A068UDL4, A0A068UDP9, A0A068UGX1, A0A068UHM7, A0A068UJ56, A0A068UK59, A0A068UK89, A0A068ULL9, A0A068UNJ3, A0A068UP34, A0A068UP51, A0A068UPC8, A0A068UVD6, A0A068UW28, A0A068UY83, A0A068UYA3, A0A068V0I4, A0A068V1U3, A0A068V3U9, A0A068V6J1, A0A068V944, A0A068V995, A0A068V9Y8, A0A068VAA8, A0A068VCN6, A0A068VJN7 -> Proton-transporting ATP synthase complex, and Pyrophosphate hydrolysis
A0A068TM94, A0A068TWD3, A0A068TWX7, A0A068TY30, A0A068U0N9, A0A068U2H4, A0A068U4U1, A0A068U9P8, A0A068U9W5, A0A068UDL4, A0A068UDP9, A0A068UGX1, A0A068UHM7, A0A068UJ56, A0A068UK59, A0A068UK89, A0A068UP34, A0A068UP51, A0A068UPC8, A0A068UW28, A0A068UY83, A0A068UYA3, A0A068V0I4, A0A068V1U3, A0A068V3U9, A0A068V944, A0A068V995, A0A068V9Y8, A0A068VAA8, A0A068VCN6, A0A068VJN7 -> Proton-transporting ATP synthase complex, and Ded1/Dbp1, DEAD-box helicase domain
A0A068TWX7, A0A068TY30, A0A068U0N9, A0A068U2H4, A0A068U4U1, A0A068U9P8, A0A068U9W5, A0A068UDL4, A0A068UDP9, A0A068UGX1, A0A068UHM7, A0A068UJ56, A0A068UK59, A0A068UK89, A0A068UP34, A0A068UP51, A0A068UYA3, A0A068V0I4, A0A068V1U3, A0A068V3U9, A0A068V944, A0A068V995, A0A068V9Y8, A0A068VAA8, A0A068VCN6, A0A068VJN7 -> Proton-transporting ATP synthase complex, and Ded1/Dbp1, DEAD-box helicase domain
A0A068TWX7, A0A068TY30, A0A068U0N9, A0A068U2H4, A0A068U9W5, A0A068UDL4, A0A068UDP9, A0A068UGX1, A0A068UHM7, A0A068UJ56, A0A068UK59, A0A068UK89, A0A068UP34, A0A068UP51, A0A068UYA3, A0A068V1U3, A0A068V3U9, A0A068V944, A0A068V995, A0A068VCN6, A0A068VJN7 -> Proton-transporting ATP synthase complex
A0A068TWX7, A0A068U0N9, A0A068U2H4, A0A068U9W5, A0A068UDP9, A0A068UGX1, A0A068UHM7, A0A068UK59, A0A068UK89, A0A068UP34, A0A068UP51, A0A068V1U3, A0A068V3U9, A0A068V944 -> Proton-transporting ATP synthase complex
A0A068U0N9, A0A068U9W5, A0A068UGX1, A0A068UK59, A0A068UK89 -> Proton-transporting ATP synthase complex
A0A068U2H4, A0A068UHM7, A0A068UP51, A0A068V3U9, A0A068V944 -> Proton-transporting ATP synthase, stator stalk, and ATP synthesis
A0A068TMV2, A0A068U0F6, A0A068ULL9, A0A068UNJ3, A0A068UVD6 -> Inorganic pyrophosphatase, and P-type ATPase, subfamily IIIA
A0A068TN46, A0A068TP45, A0A068TQ91, A0A068U2T5, A0A068U6G7, A0A068U745, A0A068U7I9, A0A068U9C5, A0A068UFG6, A0A068UG38, A0A068UGJ9, A0A068UJM4, A0A068UMT8, A0A068UQ40, A0A068UT96, A0A068UWV1, A0A068V178, A0A068V1M0, A0A068V209, A0A068V5A9, A0A068VAH4, A0A068VC98, A0A068VDY1, A0A068VHN0, A0A068VIX6, A0A068VL79 -> Insulin receptor recycling
A0A068TN46, A0A068TP45, A0A068TQ91, A0A068U2T5, A0A068U6G7, A0A068U745, A0A068U7I9, A0A068U9C5, A0A068UG38, A0A068UGJ9, A0A068UMT8, A0A068UQ40, A0A068UT96, A0A068UWV1, A0A068V178, A0A068V1M0, A0A068V209, A0A068V5A9, A0A068VC98, A0A068VDY1, A0A068VIX6 -> Insulin receptor recycling
A0A068TN46, A0A068TP45, A0A068U2T5, A0A068U6G7, A0A068UMT8, A0A068UQ40, A0A068UWV1, A0A068V178, A0A068V1M0, A0A068V5A9 -> Proton-transporting V-type ATPase complex
